Organism: Citrus sinensis
Source: SweetorangeCyc enzyme list, placed on PMN pathways by enzyme name (computationally predicted pathway/genome database)

Reactions in order:
1. L-phenylalanine => trans-cinnamate + ammonium (EC 4.3.1.25, 4.3.1.24)
   enzyme: phenylalanine ammonia-lyase, encoded by ORANGE1.1G016039M.G, ORANGE1.1G005031M.G, ORANGE1.1G037382M.G, ORANGE1.1G004955M.G
2. H+ + trans-cinnamate + dioxygen + NADPH => H2O + NADP+ + 4-coumarate (EC 1.14.13.11)
   enzyme: cinnamate 4-hydroxylase, encoded by ORANGE1.1G012770M.G, ORANGE1.1G021610M.G
3. 4-coumarate => (E)-2,4-dihydroxycinnamate (EC 1)
   no enzyme is linked to this step in the database
4. (E)-2,4-dihydroxycinnamate => (Z)-2,4-dihydroxycinnamate (EC 5.2)
   no enzyme is linked to this step in the database
5. (Z)-2,4-dihydroxycinnamate => umbelliferone
   no enzyme is linked to this step in the database
6. umbelliferone => esculetin
   no enzyme is linked to this step in the database
7. S-adenosyl-L-methionine + esculetin => scopoletin + S-adenosyl-L-homocysteine + H+ (EC 2.1.1)
   no enzyme is linked to this step in the database
8. H+ + 4-coumarate + NADPH + dioxygen => trans-caffeate + H2O + NADP+ (EC 1.14.14.96)
   enzyme: 4-coumarte,NADPH:oxygen oxidoreductase (3-hydroxylating), encoded by ORANGE1.1G009612M.G, ORANGE1.1G046313M.G
   follows step 2
9. S-adenosyl-L-methionine + trans-caffeate => H+ + ferulate + S-adenosyl-L-homocysteine (EC 2.1.1.68)
   enzyme: caffeate O-methyltransferase, encoded by ORANGE1.1G044458M.G, ORANGE1.1G033647M.G, ORANGE1.1G043449M.G, ORANGE1.1G048707M.G, ORANGE1.1G024350M.G, ORANGE1.1G036971M.G, ORANGE1.1G026457M.G, ORANGE1.1G026547M.G, ORANGE1.1G042171M.G, ORANGE1.1G044253M.G, ORANGE1.1G030988M.G, ORANGE1.1G045477M.G, ORANGE1.1G042599M.G, ORANGE1.1G046424M.G, ORANGE1.1G037090M.G, ORANGE1.1G017777M.G, ORANGE1.1G043826M.G, ORANGE1.1G041256M.G, ORANGE1.1G034380M.G, ORANGE1.1G044482M.G
10. ferulate + 2-oxoglutarate + dioxygen => (E)-6'-hydroxyferulate + succinate + CO2
   no enzyme is linked to this step in the database
11. (E)-6'-hydroxyferulate => (Z)-6'-hydroxyferulate (EC 5.2)
   no enzyme is linked to this step in the database
12. (Z)-6'-hydroxyferulate => scopoletin
   no enzyme is linked to this step in the database
13. UDP-α-D-glucose + scopoletin => H+ + scopolin + UDP (EC 2.4.1.128)
   no enzyme is linked to this step in the database
   follows step 7
14. esculetin + D-glucopyranose <=> esculin + H2O (EC 2.4.1)
   no enzyme is linked to this step in the database
   follows step 6

Genes (28): ORANGE1.1G016039M.G, ORANGE1.1G005031M.G, ORANGE1.1G037382M.G, ORANGE1.1G004955M.G, ORANGE1.1G012770M.G, ORANGE1.1G021610M.G, ORANGE1.1G009612M.G, ORANGE1.1G046313M.G, ORANGE1.1G044458M.G, ORANGE1.1G033647M.G, ORANGE1.1G043449M.G, ORANGE1.1G048707M.G, ORANGE1.1G024350M.G, ORANGE1.1G036971M.G, ORANGE1.1G026457M.G, ORANGE1.1G026547M.G, ORANGE1.1G042171M.G, ORANGE1.1G044253M.G, ORANGE1.1G030988M.G, ORANGE1.1G045477M.G, ORANGE1.1G042599M.G, ORANGE1.1G046424M.G, ORANGE1.1G037090M.G, ORANGE1.1G017777M.G, ORANGE1.1G043826M.G, ORANGE1.1G041256M.G, ORANGE1.1G034380M.G, ORANGE1.1G044482M.G

The pathway described above is: superpathway of scopolin and esculin biosynthesis

Identifier: PWY-7186
Synonyms: post-harvest physiological deterioration hydroxycoumarin and hydrocycoumarin glucoside biosynthesis; PPD hydroxycoumarin and hydrocycoumarin glucoside biosynthesis
Pathway class: Coumarins Biosynthesis
Sub-pathways: phenylpropanoid biosynthesis, initial reactions

Summary (from the reference record of this pathway):
General Background In cassava, rapid post-harvest physiological deterioration (PPD) causes significant losses for farmers each year. Cassava is an important staple food crop in developing countries and serves as the second highest source of calories in sub-Saharan Africa. Unfortunately, around a quarter of the annual cassava crop can be lost due to PPD in Africa [PMID 21526968]. Therefore, efforts are underway to characterize the biochemical pathways that contribute to PPD. The formation of scopolin,scopoletin, esculin, and esculetin begins in cassava plants shortly after they are cut and there is strong evidence that scopoletin contributes to the deterioration of cassava tubers. Scopoletin (7-hydroxy-6-methoxy coumarin) is a hydroxycoumarin. It is found in a number of plant species including Arabidopsis, cassava, sweet potato, sunflower, cotton and tobacco [PMID 19004461, 18547395]. Scopoletin is thought to be involved in plant defense responses. In tobacco, accumulation of scopoletin was shown to strongly correlate with tobacco mosaic virus-induced localized acquired resistance [PMID 12060240]. Scopoletin appears to have many pharmacological effects as well, such as antidepressant [PMID 20599906], anti-arthritic [PMID 21078410],and anti-gastro-esophageal inflammatory [PMID 21163341]. It may also help to ameliorate insulin resistance [PMID 20886413] treat of hypertriglyceridemia [PMID 17786283]. In addition, it was also shown to have antitermite activity [PMID 20563628]. About This Pathway Despite the importance of this pathway for plant and human health, many details on the reactions and enzymes involved in scopolin and scopoletin biosynythesis remain unclear, and may differ between different species. The first reaction, presumably catalyzed by a phenylalanine ammonia lyase in cassava, is likely found in all species. However, the downstream reactions including hydroxylations, isomerizations, etc., are generally less-well characterized and likely less conserved. For instance, genetic and biochemical evidence in Arabidopsis support the conclusion that in this species scopoletin is derived from feruloyl-CoA, not ferulate [PMID 18547395], as shown in the scopoletin biosynthesis parthway. However, experiments carried out using isotopically labeled substrates did not reveal a CoA dependence for scopolin biosynthesis in cassava as depicted in this pathway [PMID 19004461]. At least three different biosynthetic routes for scopolin have been suggested [PMID 19004461] however, isotopic feeding experiments reveal that the dominant pathway for scopolin biosynthesis proceeds through ferulate. In contrast, esculetin and esculin are primarily made via 2'4'-dihydroxycinnamate. Only a small amount of esculetin is methylated to form scopoletin in Manihot esculenta [PMID 19004461].
